MapMan bin: Protein modification > cysteine disulfide formation > endoplasmic reticulum > protein disulfide isomerase (PDI-B)
Species: Punica granatum
Database: MapMan bin assignment (PLAZA 5.0)
Identifier: 18.12.1.3
Parent bin: Protein modification > cysteine disulfide formation > endoplasmic reticulum

Genes assigned to this bin (1):
- PGR042G1785
